L-leucine biosynthesis in Prevotella aff. ruminicola Tc2-24

Class: Amino-acid biosynthesis. Proteins placed by automatic annotation (unreviewed entries).

Sub-pathway: L-leucine from 3-methyl-2-oxobutanoate
Step 1 of 4: 2-isopropylmalate synthase (EC 2.3.3.13). Genes: leuA (SAMN04487850_0518, A0A1I0MB79)
  3-methyl-2-oxobutanoate + acetyl-CoA + H2O = (2S)-2-isopropylmalate + CoA + H(+) [RHEA:21524]
Step 2 of 4: 3-isopropylmalate dehydratase (EC 4.2.1.33). Genes: leuC (SAMN04487850_0517, A0A1I0MBN4), SAMN04487850_0516 (A0A1I0MD46)
  (2R,3S)-3-isopropylmalate = (2S)-2-isopropylmalate [RHEA:32287]
Step 3 of 4: 3-isopropylmalate dehydrogenase (EC 1.1.1.85). Genes: leuB (SAMN04487850_0514, A0A1I0MBC3)
  (2R,3S)-3-isopropylmalate + NAD(+) = 4-methyl-2-oxopentanoate + CO2 + NADH [RHEA:32271]
Step 4 of 4: branched-chain-amino-acid transaminase (EC 2.6.1.42). Genes: SAMN04487850_1306 (A0A1I0NSD6)
  L-leucine + 2-oxoglutarate = 4-methyl-2-oxopentanoate + L-glutamate [RHEA:18321]
  L-valine + 2-oxoglutarate = 3-methyl-2-oxobutanoate + L-glutamate [RHEA:24813]
  L-isoleucine + 2-oxoglutarate = (S)-3-methyl-2-oxopentanoate + L-glutamate [RHEA:24801]
